# Lysosome - Chlamydomonas reinhardtii
KEGG pathway cre04142
Organism: Chlamydomonas reinhardtii (Eukaryotes > Plants > Green algae > Chlorophyceae)
Genes are placed on KEGG's reference pathway by orthology. The organism may not use every step.
Only part of this genome's gene assignments is listed here.
Class: Cellular Processes > Transport and catabolism

Lysosomes are membrane-delimited organelles in animal cells serving as the cell's main digestive compartment to which all sorts of macromolecules are delivered for degradation. They contain more than 40 hydrolases in an acidic environment (pH of about 5). After synthesis in the ER, lysosomal enzymes are decorated with mannose-6-phosphate residues, which are recognized by mannose-6-phosphate receptors in the trans-Golgi network. They are packaged into clathrin-coated vesicles and are transported to late endosomes. Substances for digestion are acquired by the lysosomes via a series of processes including endocytosis, phagocytosis, and autophagy.

Genes:
  CHLRE_16g678213v5: uncharacterized protein [K01074; EC 3.1.2.22]
  CHLRE_05g247851v5: uncharacterized protein [K01365; EC 3.4.22.15]
  CHLRE_12g483550v5: uncharacterized protein [K01369; EC 3.4.22.34]
  CHLRE_10g461050v5: uncharacterized protein [K02145; EC 7.1.2.2]
  CHLRE_02g076350v5: uncharacterized protein [K02147]
  CHLRE_06g250250v5: uncharacterized protein [K02148]
  CHLRE_09g405050v5: uncharacterized protein [K02149]
  CHLRE_10g446550v5: uncharacterized protein [K02151]
  CHLRE_11g468550v5: uncharacterized protein [K02152]
  CHLRE_04g220350v5: uncharacterized protein [K02154]
  CHLRE_09g402500v5: uncharacterized protein [K02154]
  CHLRE_11g467705v5: uncharacterized protein [K02154]
  CHLRE_02g101400v5: uncharacterized protein [K04646]
  CHLRE_09g400553v5: uncharacterized protein [K07203; EC 2.7.11.1]
  CHLRE_06g311900v5: uncharacterized protein [K07897; EC 3.6.5.2]
  CHLRE_17g713900v5: uncharacterized protein [K08266]
  CHLRE_04g224750v5: uncharacterized protein [K08515]
  CHLRE_04g224800v5: uncharacterized protein [K08515]
  CHLRE_04g225850v5: uncharacterized protein [K08515]
  CHLRE_04g225900v5: uncharacterized protein [K08515]
  CHLRE_06g278172v5: uncharacterized protein [K08515]
  CHLRE_02g119900v5: uncharacterized protein [K08568; EC 3.4.18.1]
  CHLRE_12g498850v5: uncharacterized protein [K08568; EC 3.4.18.1]
  CHLRE_16g659750v5: uncharacterized protein [K08568; EC 3.4.18.1]
  CHLRE_12g488850v5: uncharacterized protein [K11824]
  CHLRE_02g105200v5: uncharacterized protein [K12382]
  CHLRE_12g550900v5: uncharacterized protein [K12385]
  CHLRE_09g394100v5: uncharacterized protein [K12394]
  CHLRE_06g310000v5: uncharacterized protein [K12400]
  CHLRE_02g146600v5: uncharacterized protein [K12402]
  CHLRE_17g728250v5: uncharacterized protein [K19525]
  CHLRE_02g095074v5: uncharacterized protein [K20179]
  CHLRE_03g199311v5: uncharacterized protein [K20180]
  CHLRE_07g328550v5: uncharacterized protein [K20181]
  CHLRE_03g199759v5: uncharacterized protein [K20456]
  CHLRE_12g537500v5: phosphatidylinositol 3,5-bisphosphate 5-phosphatase [K22913; EC 3.1.3.-]
